Organism: Avicennia marina
Source: MapMan bin assignment (PLAZA 5.0)

Genes assigned to this bin (1):
- MSTRG.22176

MapMan bin: Carbohydrate metabolism > starch metabolism > biosynthesis > plastidial phosphoglucose isomerase
Identifier: 3.2.2.1
Parent bin: Carbohydrate metabolism > starch metabolism > biosynthesis
